One subsystem of EMBL GEMs Paenibacillus alginolyticus DSM 5050 NBRC 15375, a genome-scale metabolic model of Paenibacillus alginolyticus DSM 5050 NBRC 15375: 3 reactions and 2 genes.
The model file names no subsystems; reactions are grouped by the subsystem or pathway that their identifiers have in BiGG, VMH, KEGG or MetaCyc, so a group may be only a fragment of its pathway.

reaction | equation | compartment | EC | gene rule | PMID
Fatty acid  CoA ligase  hexadecanoate | ATP + CoA + Hexadecanoate (n-C16:0) -> AMP + Palmitoyl-CoA (n-C16:0CoA) + Diphosphate | cytosol | 6.2.1.3 | WP_029194260.1 or WP_036632571.1 | -
Fatty acid  CoA ligase  hexadecenoate | ATP + CoA + Hexadecenoate (n-C16:1) -> AMP + Hexadecenoyl-CoA (n-C16:1CoA) + Diphosphate | cytosol | - | WP_029194260.1 | -
Fatty acid  CoA ligase  octadecenoate | ATP + CoA + Octadecenoate (n-C18:1) -> AMP + Octadecenoyl-CoA (n-C18:1CoA) + Diphosphate | cytosol | - | WP_029194260.1 | -

Genes: WP_029194260.1, WP_036632571.1

Subsystem: Fatty acid activation